MapMan bin: Nucleotide metabolism > pyrimidines > catabolism > 5'-nucleotidase
Species: Allium sativum
Database: MapMan bin assignment (PLAZA 5.0)
Identifier: 6.2.4.1
Parent bin: Nucleotide metabolism > pyrimidines > catabolism

Genes assigned to this bin (1):
- Asa1G01523
